# Protein biosynthesis > ribosome biogenesis > small ribosomal subunit (SSU) > SSU processome > pre-40S ribosomal subunit nuclear assembly > assembly factor (UTP2/NOP14)

Organism: Brachypodium distachyon
Source: MapMan bin assignment (PLAZA 5.0)

Genes assigned to this bin (1):
- LOC100840286 (nucleolar protein 14)

Identifier: 17.1.3.2.1.6
Parent bin: Protein biosynthesis > ribosome biogenesis > small ribosomal subunit (SSU) > SSU processome > pre-40S ribosomal subunit nuclear assembly
